Organism: Rattus norvegicus (translated from human by orthology)
Evidence: text mining, prediction, high-throughput screens or automatic expansion of pathway diagrams; not curated as such by hand

Text-mined or predicted regulation:
- A6HJ62 induces transcription of [this gene product] [ExTRI, GEREDB; PMID 11119255]
- Transcription factors without a cited paper, each regulates transcription of [this gene product]: Prdm1 [ARACNe-GTEx, ReMap, DoRothEA confidence C]

Target: Il18
Identifier: A0A8I5ZXP8